2-carboxy-1,4-naphthoquinol biosynthesis

Organism: Lactuca sativa
Source: LettuceCyc enzyme list, placed on PMN pathways by enzyme name (computationally predicted pathway/genome database)

Identifier: PWY-5837
Pathway class: 1,4-Dihydroxy-2-Naphthoate Biosynthesis
Part of: superpathway of phylloquinol biosynthesis
Linked pathways: 1,4-dihydroxy-2-naphthoate -> demethylmenaquinol-8 biosynthesis I
Evidence in the reference record: experimental

Summary (from the reference record of this pathway):
2-carboxy-1,4-naphthoquinol is a branch point metabolite leading to the biosynthesis of menaquinone (vitamin K2, in bacteria), phylloquinone (vitamin K1 in plants), and many plant pigments, including some two-ring naphthoquinones (such as lawsone and juglone) and the three-ring anthraquinones (such as alizarin and munjistin). These pigments are mostly found in Rubiaceae, where at least some of them are phytoalexins involved in plant defense. Many of these pigments were used as dyes since the early human history. The benzenoid ring (or A ring) of 1,4-dihydroxy-2-naphthoate is derived from chorismate, derived via the shikimate pathway. The quinone ring (or B ring) is formed by addition of 2-oxoglutarate.

Steps:
1. chorismate => isochorismate (EC 5.4.4.2; ISOCHORSYN-RXN)
   enzyme: isochorismate synthase, encoded by LSAT_1_V5_GN_3_22001
2. H+ + isochorismate + 2-oxoglutarate => (1R,2S,5S,6S)-2-succinyl-5-enolpyruvyl-6-hydroxycyclohex-3-ene-1-carboxylate + CO2 (EC 2.2.1.9; 2.5.1.64-RXN)
   enzyme: 2-succinyl-5-enolpyruvyl-6-hydroxy-3-cyclohexene-1-carboxylate synthase, encoded by LSAT_1_V5_GN_4_21341
3. (1R,2S,5S,6S)-2-succinyl-5-enolpyruvyl-6-hydroxycyclohex-3-ene-1-carboxylate => (1R,6R)-6-hydroxy-2-succinylcyclohexa-2,4-diene-1-carboxylate + pyruvate (EC 4.2.99.20; RXN-9310)
   enzyme: (1R,6R)-2-succinyl-6-hydroxy-2,4-cyclohexadiene-1-carboxylate synthase, encoded by LSAT_1_V5_GN_4_21341
4. (1R,6R)-6-hydroxy-2-succinylcyclohexa-2,4-diene-1-carboxylate => 2-succinylbenzoate + H2O (EC 4.2.1.113; O-SUCCINYLBENZOATE-COA-SYN-RXN)
   enzyme: o-succinylbenzoate synthase, encoded by LSAT_1_V5_GN_4_21341
5. 2-succinylbenzoate + coenzyme A + ATP => 4-(2'-carboxyphenyl)-4-oxobutyryl-CoA + AMP + diphosphate (EC 6.2.1.26; O-SUCCINYLBENZOATE-COA-LIG-RXN)
   no enzyme is linked to this step in the database
6. H+ + 4-(2'-carboxyphenyl)-4-oxobutyryl-CoA => 1,4-dihydroxy-2-naphthoyl-CoA + H2O (EC 4.1.3.36; NAPHTHOATE-SYN-RXN)
   enzyme: 1,4-dihydroxy-2-naphthoyl-CoA synthase, encoded by LSAT_1_V5_GN_8_154721
7. 1,4-dihydroxy-2-naphthoyl-CoA + H2O => H+ + 1,4-dihydroxy-2-naphthoate + coenzyme A (EC 3.1.2.28; RXN-9311)
   enzyme: 1,4-dihydroxy-2-naphthoyl-CoA hydrolase, encoded by LSAT_1_V5_GN_4_21341, LSAT_1_V5_GN_7_43920, LSAT_1_V5_GN_7_44120, LSAT_1_V5_GN_7_5520, LSAT_1_V5_GN_7_43980

Genes (7): LSAT_1_V5_GN_3_22001, LSAT_1_V5_GN_4_21341, LSAT_1_V5_GN_8_154721, LSAT_1_V5_GN_7_43920, LSAT_1_V5_GN_7_44120, LSAT_1_V5_GN_7_5520, LSAT_1_V5_GN_7_43980
